Organism: Bos taurus

Ligands in cell-cell communication lists:
1. S100A10 (Protein S100-A10): listed by ConnectomeDB2025; inferred from the human pair; PMID 19211900

Receptor: HTR1D